Signalling to ERKs

Organism: Canis familiaris
Source: Reactome R-CFA-187687

Inferred computationally, by protein orthology, from the curated human pathway; names of forms and residue numbers follow that pathway's proteins.

Parent pathway: Signaling by NTRK1 (TRKA)
Child pathways:
- Signalling to RAS
- Prolonged ERK activation events

Evidence (PubMed): 10508738

Participating genes (sub-pathways included) (19): A0A8I3NGQ0, CRKL, FRS2, GRB2, HRAS, KIDINS220, KRAS, MAPK1, MAPK3, NGF, NRAS, NTRK1, RALGDS, RAP1A, RAPGEF1, SHC1, SHC2, SHC3, SOS1